Biosynthesis of various siderophores - Mycobacteroides stephanolepidis
KEGG pathway mste00975
Organism: Mycobacteroides stephanolepidis (Prokaryotes > Bacteria > Actinomycetota > Mycobacteroides)
Projected from a reference pathway through KEGG orthologs, so not all of it need apply to this organism.
Class: Metabolism > Biosynthesis of other secondary metabolites

## Reactions
L-Ornithine <=> D-Ornithine (R00672, EC 5.1.1.12). Catalysed by ornithine racemase: MSTE_02997.
Links L-Aspartate 4-semialdehyde and L-2,4-Diaminobutanoate. L-Glutamate + L-Aspartate 4-semialdehyde <=> 2-Oxoglutarate + L-2,4-Diaminobutanoate (R06977, EC 2.6.1.76). Catalysed by diaminobutyrate-2-oxoglutarate transaminase: MSTE_01684, MSTE_02195.
Links L-2,4-Diaminobutanoate and 1,3-Diaminopropane. L-2,4-Diaminobutanoate <=> 1,3-Diaminopropane + CO2 (R07650, EC 4.1.1.86). Catalysed by L-2,4-diaminobutyrate decarboxylase: MSTE_01685.
